Carbohydrate-active enzymes of one genome, by CAZy family (locus or protein name [GenBank protein]).
Glycoside Hydrolases (GH) in 67 proteins; GlycosylTransferases (GT) in 43 proteins; Polysaccharide Lyases (PL) in 1 proteins; Carbohydrate Esterases (CE) in 5 proteins; Carbohydrate-Binding Modules (CBM) in 13 proteins

GH1
  J052_08100 [AKR88436.1]
  J052_04335 [AKR87730.1]
  J052_04770 [AKR87809.1]
  J052_05725 [AKR87994.1]
  J052_11515 [AKR89068.1]
  J052_06810 [AKR88198.1]
  J052_17835 [AKR90261.1]
  J052_05640 [AKR87977.1]
GH2
  J052_13410 (LacZ) [AKR89424.1]
GH3
  J052_08140 [AKR88442.1]
  J052_16075 [AKR89930.1]
GH4
  J052_12970 [AKR89341.1]
  J052_00480 [AKR86995.1]
  J052_14960 [AKR89718.1]
  J052_00105 [AKR86924.1]
  J052_15360 [AKR89793.1]
  J052_24690 [AKR91536.1]
  J052_23900 [AKR92104.1]
GH5+CBM35
  J052_05635 [AKR87976.1]
GH8
  J052_01155 [AKR87124.1]
  J052_01195 [AKR87131.1]
GH13
  J052_09065 [AKR88611.1]
  J052_00900 (MalS) [AKR87076.1]
  J052_23890 [AKR91389.1]
GH18
  J052_15590 [AKR89838.1]
GH23
  J052_09680 (EmtA) [AKR88726.1]
  J052_14625 [AKR89654.1]
  J052_03995 (MltC) [AKR87662.1]
  J052_06520 [AKR88141.1]
  J052_16610 [AKR90033.1]
  J052_22830 [AKR92096.1]
  J052_25020 [AKR91597.1]
GH23+CBM50+CBM50
  J052_21560 (MltD) [AKR90959.1]
GH24
  J052_16590 [AKR90030.1]
  J052_14735 [AKR89673.1]
  J052_17555 [AKR90206.1]
  J052_20005 [AKR90663.1]
GH31
  J052_17805 [AKR90255.1]
  J052_00470 [AKR86993.1]
GH32
  J052_19655 [AKR90597.1]
  J052_04710 [AKR91941.1]
GH33
  J052_13290 [AKR89402.1]
GH36
  J052_26290 [AKR91819.1]
GH37
  J052_09690 (TreA) [AKR88728.1]
  J052_01265 (TreF) [AKR87145.1]
GH42
  J052_20450 [AKR90747.1]
GH43
  J052_22170 [AKR91064.1]
GH43+CBM91
  J052_03665 [AKR87602.1]
  J052_23545 [AKR91322.1]
GH53
  J052_20455 [AKR90748.1]
GH77
  J052_01690 (MalQ) [AKR87226.1]
GH78
  J052_11890 [AKR89140.1]
GH102
  J052_05135 (MltA) [AKR87879.1]
GH103
  J052_05815 [AKR88012.1]
GH105
  J052_09225 [AKR88640.1]
GH186
  J052_16285 (MdoG) [AKR89972.1]
  J052_11600 (MdoD) [AKR89085.1]
GHnc
  J052_03845 [AKR87636.1]
  J052_00905 [AKR87077.1]
  J052_28045 [AKR92349.1]
  J052_27340 [AKR92228.1]
  J052_16120 [AKR89939.1]
GT2
  J052_08550 [AKR88517.1]
  J052_01185 (BcsA) [AKR87129.1]
  J052_16280 [AKR89971.1]
  J052_08560 [AKR88519.1]
  J052_00710 [AKR87038.1]
  J052_00700 [AKR87036.1]
  J052_08570 [AKR88521.1]
  J052_01380 [AKR87166.1]
  J052_00775 [AKR87051.1]
  J052_08460 [AKR88502.1]
  J052_08495 [AKR88507.1]
  J052_24620 [AKR91523.1]
GT4
  J052_00715 [AKR87039.1]
  J052_00720 [AKR87040.1]
  J052_08555 [AKR88518.1]
GT5
  J052_01640 (GlgA) [AKR87216.1]
GT9
  J052_00750 [AKR87046.1]
  J052_00755 [AKR87047.1]
  J052_00735 [AKR87043.1]
  J052_15700 [AKR89860.1]
  J052_00725 [AKR87041.1]
GT19
  J052_21715 (LpxB) [AKR90983.1]
GT20
  J052_09210 [AKR88637.1]
GT26
  J052_08465 [AKR88503.1]
  J052_25820 [AKR91735.1]
GT28
  J052_22275 (MurG) [AKR91085.1]
GT30
  J052_00705 [AKR87037.1]
GT32
  J052_08455 [AKR88501.1]
GT35
  J052_01685 [AKR87225.1]
  J052_01645 [AKR87217.1]
GT51
  J052_21870 (MrcB) [AKR91011.1]
  J052_02625 (MtgA) [AKR87403.1]
  J052_06685 [AKR88173.1]
  J052_01790 (MrcA) [AKR87244.1]
GT56
  J052_25830 [AKR91737.1]
GT73
  J052_00745 [AKR87045.1]
GT83
  J052_01395 (ArnT) [AKR87169.1]
GT111+GT8
  J052_08540 [AKR88515.1]
GT119
  J052_22280 [AKR91086.1]
  J052_18775 [AKR90423.1]
GT120
  J052_25825 [AKR91736.1]
GT121
  J052_00740 [AKR87044.1]
PL22
  J052_04675 [AKR87791.1]
CE4
  J052_12380 [AKR89235.1]
CE4+GH153
  J052_24615 (PgaB) [AKR92111.1]
CE8
  J052_18140 [AKR90319.1]
CE9
  J052_18600 (NagA) [AKR90398.1]
CE11
  J052_22245 (LpxC) [AKR91079.1]
CBM34+GH13
  J052_20900 [AKR90836.1]
CBM41+CBM48+GH13
  J052_21895 [AKR91015.1]
CBM48+GH13
  J052_01625 [AKR87213.1]
  J052_01630 [AKR87214.1]
CBM50
  J052_04410 [AKR87743.1]
  J052_12755 [AKR89303.1]
  J052_09315 [AKR88658.1]
  J052_05465 (NlpD) [AKR87943.1]

Name of this entry: Klebsiella pneumoniae 500_1420.